5-phospho-alpha-D-ribose 1-diphosphate biosynthesis in Ramlibacter tataouinensis TTB310

Class: Metabolic intermediate biosynthesis. Proteins placed by automatic annotation (unreviewed entries).

Sub-pathway: 5-phospho-alpha-D-ribose 1-diphosphate from D-ribose 5-phosphate (route I)
Step 1 of 1: ribose-phosphate diphosphokinase (EC 2.7.6.1). Genes: prs (Rta_33280, F5XYS4)
  D-ribose 5-phosphate + ATP = 5-phospho-alpha-D-ribose 1-diphosphate + AMP + H(+) [RHEA:15609]

Sub-pathway: 5-phospho-alpha-D-ribose 1-diphosphate from D-ribose 5-phosphate (route II)
Step 3 of 3: ribose 1,5-bisphosphate phosphokinase (EC 2.7.4.23). Genes: phnN (Rta_22510, F5XZY7)
  alpha-D-ribose 1,5-bisphosphate + ATP = 5-phospho-alpha-D-ribose 1-diphosphate + ADP [RHEA:20109]
